A KEGG organism pathway
Organism: Pseudomonas fluorescens SBW25 (Prokaryotes > Bacteria > other Gammaproteobacteria > Pseudomonas)
Projected from a reference pathway through KEGG orthologs, so not all of it need apply to this organism.

## Reactions
  Urea => CO2. Urea + H2O <=> CO2 + 2 Ammonia (R00131, EC 3.5.1.5). Catalysed by urease subunit alpha: ureC (PFLU_0578); urease subunit beta: ureB (PFLU_0579); urease subunit gamma: ureA (PFLU_0582).
  Urea => Urea-1-carboxylate. ATP + Urea + HCO3- <=> ADP + Orthophosphate + Urea-1-carboxylate (R00774, EC 6.3.4.6). Catalysed by urea/guanidine carboxylase: PFLU_1998, PFLU_4796.
  Urea => HCO3-. Urea + 2 H2O <=> HCO3- + 2 Ammonia (R13420, EC 3.5.1.5). Catalysed by urease subunit alpha: ureC; urease subunit beta: ureB; urease subunit gamma: ureA.
  ATP + Guanidine + HCO3- <=> ADP + Orthophosphate + Carboxyguanidine (R13626, EC 6.3.4.26). Catalysed by urea/guanidine carboxylase: PFLU_1998, PFLU_4796.

## Compounds on the reference map, across all species
CO2; Urea; Urea-1-carboxylate; Cyanamide; Atrazine; Hydroxyatrazine; N-Isopropylammelide; Cyanuric acid; Biuret; Deisopropylatrazine; Deisopropylhydroxyatrazine; N-Ethylammelide; Deethylatrazine; Deisopropyldeethylatrazine; Ammeline; Ammelide; 2-Chloro-4-hydroxy-6-amino-1,3,5-triazine; Melamine; Cyromazine; N-Cyclopropylammeline; N-Cyclopropylammelide; 1-Carboxybiuret; Urea-1,3-dicarboxylate

This pathway is Atrazine degradation - Pseudomonas fluorescens SBW25.
KEGG pathway pfs00791
Class: Metabolism > Xenobiotics biodegradation and metabolism
